Disease: inflammatory bowel disease 19
Species: Mus musculus
Database: Rat Genome Database disease ontology annotations
Description: An inflammatory bowel disease that has material basis in variation in the chromosome region 5q33.1.
Identifier: DOID:0110890
Synonyms: IBD19; inflammatory bowel disease (Crohn disease) 19
Parent terms: is a monogenic disease; is a inflammatory bowel disease
Evidence codes: ISO sequence orthology

Genes annotated directly (1):
- Irgm1 (immunity-related GTPase family M member 1): ISO from CTD; ISO from ClinVar; ISO from OMIM
